Organism: Avicennia marina
Source: MapMan bin assignment (PLAZA 5.0)

Genes assigned to this bin (2):
- MSTRG.17108
- MSTRG.19786

MapMan bin: Protein homeostasis > protein quality control > Hsp60 chaperone system > Hsp60-co-chaperone (Hsp10)
Identifier: 19.1.7.3
Parent bin: Protein homeostasis > protein quality control > Hsp60 chaperone system
